A KEGG organism pathway
Organism: Cronobacter universalis (Prokaryotes > Bacteria > Enterobacteria > Cronobacter)
Projected from a reference pathway through KEGG orthologs, so not all of it need apply to this organism.
Only part of this genome's gene assignments is listed here.

Interactions and regulation (reference wiring, genes placed by orthology):
- Key: -> activation, -| inhibition, => induced expression, =| repressed expression, --- binding, -+- dissociation, ..> indirect effect, -/- lost interaction, ... state change.
- C18G peptide -> AFK65_07890 [phoQ]
- AFK65_05235 [acrA] --- AFK65_05230 [acrB]
- AFK65_03995 [lpxA] -> KDO2-lipid A

Genes:
- AFK65_03995: UDP-N-acetylglucosamine acyltransferase [K00677; EC 2.3.1.129]
- amiC (AFK65_15650): N-acetylmuramoyl-L-alanine amidase [K01448; EC 3.5.1.28]
- AFK65_05235: multidrug transporter [K03585]
- AFK65_19680: protein disulfide isomerase [K03673; EC 1.8.4.15]
- AFK65_08955: hydrolase [K03760; EC 2.7.8.43]
- AFK65_18175: peptidylprolyl isomerase [K03767; EC 5.2.1.8]
- AFK65_03910: serine endoprotease [K04771; EC 3.4.21.107]
- AFK65_07890: sensor protein PhoQ [K07637; EC 2.7.13.3]
- cpxA (AFK65_19255): two-component system, OmpR family, sensor histidine kinase CpxA [K07640; EC 2.7.13.3]
- AFK65_05725: Lipid A palmitoyltransferase PagP [K12973; EC 2.3.1.251]
- AFK65_18915: phosphoethanolamine transferase [K12975; EC 2.7.8.42]
- AFK65_05230: multidrug transporter [K18138]
- AFK65_10960: peptide ABC transporter ATP-binding protein [K19229]

Name of this pathway: Cationic antimicrobial peptide (CAMP) resistance - Cronobacter universalis
KEGG pathway cui01503
Class: Human Diseases > Drug resistance: antimicrobial
